One subsystem of EMBL GEMs Pseudomonas taeanensis MS 3, a genome-scale metabolic model of Pseudomonas taeanensis MS 3: 16 reactions and 11 genes.
The model file names no subsystems; reactions are grouped by the subsystem or pathway that their identifiers have in BiGG, VMH, KEGG or MetaCyc, so a group may be only a fragment of its pathway.

1. Lysine oxygenase, EC 1.13.12.2
   L-Lysine + O2 => CO2 + H+ + H2O + 5-Aminopentanamide  (cytosol)

2. APENTAMAH, EC 3.5.1.30
   H2O + 5-Aminopentanamide => 5-Aminopentanoate + Ammonia  (cytosol)
   Genes: WP_025165077.1

3. 5-aminopentanoate:2-oxoglutarate aminotransferase, EC 2.6.1.48
   2-Oxoglutarate + 5-Aminopentanoate <=> L-Glutamate + 5-Oxopentanoate  (cytosol)

4. 2 aminoadipate transaminase, EC 2.6.1.39
   L-Glutamate + 2 Oxoadipate <=> 2-Oxoglutarate + L 2 Aminoadipate  (cytosol)

5. Glutarate-semialdehyde:NAD+ oxidoreductase, EC 1.2.1.20
   H2O + Nicotinamide adenine dinucleotide + 5-Oxopentanoate => 2 H+ + Nicotinamide adenine dinucleotide - reduced + Glutarate  (cytosol)
   Genes: WP_025163578.1 or WP_025164736.1 or WP_025165899.1

6. Glutaryl-CoA synthetase, EC 6.2.1.6
   ATP + Coenzyme A + Glutarate => ADP + Phosphate + Glutaryl-CoA  (cytosol)
   Genes: WP_025166389.1

7. Glutaryl-CoA dehydrogenase (citosol), EC 1.3.99.7
   Flavin adenine dinucleotide oxidized + H+ + Glutaryl-CoA => Crotonoyl-CoA + CO2 + Flavin adenine dinucleotide reduced  (cytosol)
   Genes: WP_025163585.1

8. Lysine racemase, EC 5.1.1.9
   L-Lysine <=> D-Lysine  (cytosol)

9. D Lysinepyruvate aminotransferase
   Pyruvate + D-Lysine <=> D-Alanine + 6-Amino-2-oxohexanoate  (cytosol)

10. PPD2CSPp spontaneous cyclization reaction
   6-Amino-2-oxohexanoate <=> H2O + Delta1-Piperideine-2-carboxylate  (cytosol)

11. L PipecolateNADP 2 oxidoreductase, EC 1.5.1.21
   H+ + Nicotinamide adenine dinucleotide phosphate - reduced + Delta1-Piperideine-2-carboxylate => Nicotinamide adenine dinucleotide phosphate + L-Pipecolate  (cytosol)
   Genes: WP_025163497.1

12. L Pipecolateoxygen 1 6 oxidoreductase, EC 1.5.3.7
   O2 + L-Pipecolate => H+ + Hydrogen peroxide + 2,3,4,5-Tetrahydropyridine-2-carboxylate  (cytosol)
   Genes: WP_025164717.1

13. AAPSAS, EC 1.2.1.31, 1.4.1.18
   H+ + H2O + 2,3,4,5-Tetrahydropyridine-2-carboxylate <=> L 2 Aminoadipate 6 semialdehyde  (cytosol)

14. L-aminoadipate-semialdehyde dehydrogenase (NADH), EC 1.2.1.31
   H2O + Nicotinamide adenine dinucleotide + L 2 Aminoadipate 6 semialdehyde => 2 H+ + Nicotinamide adenine dinucleotide - reduced + L 2 Aminoadipate  (cytosol)
   Genes: WP_025165678.1

15. 2 Oxoadipatelipoamde 2 oxidoreductase decarboxylating and acceptor succinylating, EC 1.2.4.2
   H+ + 2 Oxoadipate + Lipoamide => CO2 + S-Glutaryldihydrolipoamide  (cytosol)
   Genes: WP_025166392.1

16. Glutaryl CoAdihydrolipoamide S succinyltransferase, EC 2.3.1.61
   Coenzyme A + S-Glutaryldihydrolipoamide => Dihydrolipoamide + Glutaryl-CoA  (cytosol)
   Genes: WP_025166393.1

Subsystem: Lysine metabolism